RNA polymerase in Lentilitoribacter Alg239-R112

Genome GCF_900537175.1 (Alphaproteobacteria); 7 of 16 orthologous groups present.

- RpoA, DNA-directed RNA polymerase, alpha subunit/40 kD subunit (COG0202): G3W54_RS14600 (WP_162654010.1, 336 aa)
- RpoB, DNA-directed RNA polymerase, beta subunit/140 kD subunit (COG0085): G3W54_RS06225 (WP_162652238.1, 1381 aa)
- RpoC, DNA-directed RNA polymerase, beta' subunit/160 kD subunit (COG0086): G3W54_RS06220 (WP_162652237.1, 1405 aa)
- RpoD, DNA-directed RNA polymerase, sigma subunit (sigma70/sigma32) (COG0568): G3W54_RS08600 (WP_162652659.1, 682 aa), G3W54_RS10690 (WP_162653036.1, 303 aa)
- RpoE, DNA-directed RNA polymerase specialized sigma subunit, sigma24 family (COG1595): G3W54_RS00540 (WP_162651211.1, 188 aa), G3W54_RS05725 (WP_162652148.1, 171 aa), G3W54_RS12140 (WP_162653290.1, 191 aa)
- RpoN, DNA-directed RNA polymerase specialized sigma subunit, sigma54 homolog (COG1508): G3W54_RS16980 (WP_162654506.1, 513 aa)
- RpoZ, DNA-directed RNA polymerase, subunit K/omega (COG1758): G3W54_RS07625 (WP_162652488.1, 136 aa)
Not found in this genome: RpoE (COG3343), RpoEps (COG5503), RpoF (COG1460), FliA (COG1191), RPB5 (COG2012), RPB7 (COG1095), RPB9 (COG1594), RPB11 (COG1761), RPC10 (COG1996)
